tRNA modification in Natrarchaeobaculum aegyptiacum JWNM-HA 15

Genome GCF_002156705.1 (Euryarchaeota); 33 of 67 orthologous groups present.

- DusA, tRNA-dihydrouridine synthase (COG0042; EC 1.3.1.91): B1756_RS01580 (WP_086886961.1, 254 aa)
  (1) 5,6-dihydrouridine(20) in tRNA + NADP(+) = uridine(20) in tRNA + NADPH + H(+). (2) 5,6-dihydrouridine(20) in tRNA + NAD(+) = uridine(20) in tRNA + NADH + H(+)
- MiaB, tRNA A37 methylthiotransferase MiaB (COG0621; EC 2.8.4.3): B1756_RS15065 (WP_086889290.1, 417 aa)
  N(6)-dimethylallyladenosine(37) in tRNA + (sulfur carrier)-SH + AH2 + 2 S-adenosyl-L-methionine = 2-methylsulfanyl-N(6)-dimethylallyladenosine(37) in tRNA + (sulfur carrier)-H + 5'-deoxyadenosine + L-methionine + A + S-adenosyl-L-homocysteine + 2 H(+)
- TsaC, tRNA A37 threonylcarbamoyladenosine synthetase subunit TsaC/SUA5/YrdC (COG0009; EC 2.7.7.87): B1756_RS04445 (WP_086887463.1, 199 aa)
  L-threonine + hydrogencarbonate + ATP = L-threonylcarbamoyladenylate + diphosphate + H2O
- TsaD, tRNA A37 threonylcarbamoyltransferase TsaD (COG0533; EC 2.3.1.234): B1756_RS10235 (WP_086888446.1, 592 aa)
  L-threonylcarbamoyladenylate + adenosine(37) in tRNA = N(6)-L-threonylcarbamoyladenosine(37) in tRNA + AMP + H(+)
- Bud32, tRNA A37 threonylcarbamoyltransferase component Bud32 (COG3642): B1756_RS10235 (WP_086888446.1, 592 aa), B1756_RS18470 (WP_086889884.1, 269 aa)
- Pcc1, tRNA A37 threonylcarbamoyladenosine modification (KEOPS) complex,  Pcc1 subunit (COG2892): B1756_RS18330 (WP_086889862.1, 90 aa)
- Trm11, tRNA G10 N-methylase Trm11 (COG1041; EC 2.1.1.214): B1756_RS06700 (WP_086887842.1, 364 aa)
  guanosine(10) in tRNA + S-adenosyl-L-methionine = N(2)-methylguanosine(10) in tRNA + S-adenosyl-L-homocysteine + H(+)
- MnmE, tRNA U34 5-carboxymethylaminomethyl modifying GTPase MnmE/TrmE (COG0486): B1756_RS08115 (WP_086888084.1, 212 aa)
- QueC, 7-cyano-7-deazaguanine synthase (queuosine biosynthesis) (COG0603; EC 6.3.4.20): B1756_RS18400 (WP_086889872.1, 256 aa)
  7-carboxy-7-carbaguanine + NH4(+) + 2 ATP = 7-cyano-7-carbaguanine + 2 AMP + 2 diphosphate + 2 H(+)
- QueD, 6-pyruvoyl-tetrahydropterin synthase (COG0720; EC 4.1.2.50): B1756_RS05685 (WP_086887670.1, 134 aa), B1756_RS18410 (WP_086889874.1, 170 aa)
  7,8-dihydroneopterin 3'-triphosphate + H2O = 6-carboxy-5,6,7,8-tetrahydropterin + triphosphate + acetaldehyde + 2 H(+)
- QueE, 7-carboxy-7-deazaguanine synthase NrdG/QueE (COG0602; EC:4.3.99.3): B1756_RS18405 (WP_086889873.1, 262 aa)
  6-carboxy-5,6,7,8-tetrahydropterin + H(+) = 7-carboxy-7-carbaguanine + NH4(+)
- CCA1, tRNA nucleotidyltransferase (CCA-adding enzyme) (COG1746; EC 2.7.7.72): B1756_RS05415 (WP_086887622.1, 459 aa)
  a tRNA precursor + 2 CTP + ATP = a tRNA with a 3' CCA end + 3 diphosphate
- Cgi121, tRNA threonylcarbamoyladenosine modification (KEOPS) complex,  Cgi121 subunit (COG1617): B1756_RS08320 (WP_086888121.1, 186 aa)
- Gcd14, tRNA A58 N-methylase Trm61 (COG2519; EC 2.1.1.220): B1756_RS12610 (WP_086888862.1, 270 aa)
  adenosine(58) in tRNA + S-adenosyl-L-methionine = N(1)-methyladenosine(58) in tRNA + S-adenosyl-L-homocysteine + H(+)
- Pus10, tRNA U54 and U55 pseudouridine synthase Pus10 (COG1258; EC 5.4.99.25): B1756_RS11185 (WP_086888611.1, 451 aa)
  uridine(55) in tRNA = pseudouridine(55) in tRNA
- SEN2, tRNA splicing endonuclease subunit SEN34 (COG1676; EC 4.6.1.16): B1756_RS08625 (WP_086888176.1, 369 aa)
  pretRNA = a 3'-half-tRNA molecule with a 5'-OH end + a 5'-half-tRNA molecule with a 2',3'-cyclic phosphate end + an intron with a 2',3'-cyclic phosphate and a 5'-hydroxyl terminus
- Tgt, Queuine/archaeosine tRNA-ribosyltransferase (COG0343; EC 2.4.2.29): B1756_RS06780 (WP_086887856.1, 491 aa)
  7-aminomethyl-7-carbaguanine + guanosine(34) in tRNA = 7-aminomethyl-7-carbaguanosine(34) in tRNA + guanine
- TiaS, tRNA(Ile2) C34 agmatinyltransferase TiaS (COG1571; EC 6.3.4.22): B1756_RS16165 (WP_086889488.1, 440 aa)
  cytidine(34) in tRNA(Ile2) + agmatine + ATP + H2O = 2-agmatinylcytidine(34) in tRNA(Ile2) + AMP + 2 phosphate + 2 H(+)
- TilS, tRNA(Ile)-lysidine synthase TilS/MesJ or tRNA-C32 2-thiocytidine synthase TtcA (COG0037; EC 6.3.4.19;EC 2.8.1.-): B1756_RS13495 (WP_086889016.1, 321 aa)
  cytidine(34) in tRNA(Ile2) + L-lysine + ATP = lysidine(34) in tRNA(Ile2) + AMP + diphosphate + H(+)
- TmcA, tRNA(Met) C34 N-acetyltransferase TmcA (COG1444; EC 2.3.1.193): B1756_RS14800 (WP_086889241.1, 766 aa)
  cytidine(34) in elongator tRNA(Met) + acetyl-CoA + ATP + H2O = N(4)-acetylcytidine(34) in elongator tRNA(Met) + ADP + phosphate + CoA + H(+)
- Trm4, tRNA-C34 or C48 C5-methylase Trm4/Trm9 (COG0144; EC:2.1.1.229;EC 2.1.1.-): B1756_RS00985 (WP_086886848.1, 302 aa)
  5-(carboxymethyl)uridine(34) in tRNA + S-adenosyl-L-methionine = 5-(2-methoxy-2-oxoethyl)uridine(34) in tRNA + S-adenosyl-L-homocysteine
- Trm5, tRNA-G37 N-methylase Trm5 (COG2520; EC 2.1.1.228): B1756_RS01990 (WP_086887034.1, 327 aa), B1756_RS07540 (WP_086887981.1, 423 aa)
  guanosine(37) in tRNA + S-adenosyl-L-methionine = N(1)-methylguanosine(37) in tRNA + S-adenosyl-L-homocysteine + H(+)
- Trm7, tRNA-C32/G34 (ribose-2'-O)-methylase Trm7 (COG0293; EC 2.1.1.205): B1756_RS07900 (WP_086888048.1, 261 aa)
  cytidine(32)/guanosine(34) in tRNA + 2 S-adenosyl-L-methionine = 2'-O-methylcytidine(32)/2'-O-methylguanosine(34) in tRNA + 2 S-adenosyl-L-homocysteine + 2 H(+)
- TrmJ, tRNA-C32,U32 (ribose-2'-O)-methylase TrmJ or a related methyltransferase (COG0565; EC 2.1.1.200): B1756_RS18925 (WP_086889964.1, 274 aa)
  (1) cytidine(32) in tRNA + S-adenosyl-L-methionine = 2'-O-methylcytidine(32) in tRNA + S-adenosyl-L-homocysteine + H(+). (2) uridine(32) in tRNA + S-adenosyl-L-methionine = 2'-O-methyluridine(32) in tRNA + S-adenosyl-L-homocysteine + H(+)
- CmoM, tRNA-U34 5-carboxymethoxyuridine methylase CmoM (COG2227; EC:2.1.1.-): B1756_RS18390 (WP_086890259.1, 233 aa)
- TrmO, tRNA (Thr-GGU) A37 N6-methylase (COG1720; EC 2.1.1.-): B1756_RS04335 (WP_086887442.1, 163 aa)
- TrmY, tRNA pseudouridine-54 N-methylase (COG1901; EC 2.1.1.257): B1756_RS04820 (WP_086887528.1, 200 aa)
  pseudouridine(54) in tRNA + S-adenosyl-L-methionine = N(1)-methylpseudouridine(54) in tRNA + S-adenosyl-L-homocysteine + H(+)
- Trm1, tRNA-G26 N,N-dimethylase Trm1 (COG1867; EC 2.1.1.216): B1756_RS13110 (WP_086888946.1, 371 aa)
  guanosine(26) in tRNA + 2 S-adenosyl-L-methionine = N(2)-dimethylguanosine(26) in tRNA + 2 S-adenosyl-L-homocysteine + 2 H(+)
- TruA, tRNA-U38,U39,U40 pseudouridine synthase TruA (COG0101; EC 5.4.99.12): B1756_RS14185 (WP_086889134.1, 285 aa)
  uridine(38/39/40) in tRNA = pseudouridine(38/39/40) in tRNA
- TruB, tRNA-U55 pseudouridine synthase TruB (COG0130; EC 5.4.99.25): B1756_RS02090 (WP_086887050.1, 309 aa)
  uridine(55) in tRNA = pseudouridine(55) in tRNA
- TruD, tRNA(Glu) U13 pseudouridine synthase TruD (COG0585; EC 5.4.99.27): B1756_RS17135 (WP_086889650.1, 453 aa)
  uridine(13) in tRNA = pseudouridine(13) in tRNA
- Tyw1, Wyosine [tRNA(Phe)-imidazoG37] synthetase (COG0731; EC 4.1.3.44): B1756_RS12375 (WP_086888822.1, 361 aa)
  N(1)-methylguanosine(37) in tRNA(Phe) + pyruvate + S-adenosyl-L-methionine = 4-demethylwyosine(37) in tRNA(Phe) + 5'-deoxyadenosine + L-methionine + CO2 + H2O
- , Predicted subunit of tRNA(5-methylaminomethyl-2-thiouridylate) methyltransferase (COG2117): B1756_RS09065 (WP_086888248.1, 202 aa)
Not found in this genome: MiaA (COG0324), MiaE (COG4445), TsaB (COG1214), TsaE (COG0802), TcdA (COG1179), TrmB (COG0220), TrmD (COG0336), MnmA (COG0482), MnmC (COG4121), MnmG (COG0445), PcnB (COG0617), QueA (COG0809), QueFC (COG0780), QueG (COG1600), SelU (COG2603), SpoU (COG0566), TadA (COG0590), Tan1 (COG1818), RluF (COG1187), Thg1 (COG4021), TmcAL (COG1323), Trl1 (COG5324), TrmA (COG2265), TrmFO (COG1206), Dcm (COG0270), CmoB (COG0500), TapT (COG1187), TrmK (COG2384), TrmL (COG0219), TrmN6 (COG4123), TrmR (COG4122), Trm10 (COG2419), Trm14 (COG0116), Tyw3 (COG1590)
